Reactions with no subsystem in Pyramidobacter piscolens W5455
Subsystem of AGORA2 Pyramidobacter piscolens W5455, a genome-scale metabolic model of Pyramidobacter piscolens W5455, version 2.01. It holds 1 reaction.

- 0.0030965 10-Formyltetrahydrofolate + 0.0030965 2-Demethylmenaquinone 8 + 0.0030965 5-Methyltetrahydrofolate + 0.0030965 acyl carrier protein + 0.025011 Peptidoglycan polymer (n subunits) + 0.0030965 Adenosylcobalamin + 0.42793 L-alanine + 0.0030965 S-Adenosyl-L-methionine + 0.2467 L-arginine + 0.20083 L-asparagine + 0.20083 L-aspartate + 40.1102 ATP + 0.0030965 calcium(2+) + 0.0030965 Chloride + 0.010648 cardiolipin (tetraoctadecanoyl, n-C18:0) + 0.010648 cardiolipin (14-methyl-hexadecanoyl, anteiso-C17) + 0.010648 cardiolipin (15-methyl-hexadecanoyl, iso-C17) + 0.0030965 CoA + 0.0030965 Co2+ + 0.025011 core oligosaccharide lipid A + 0.084104 CTP + 0.0030965 Cu2+ + 0.076146 L-cysteine + 0.012866 dATP + 0.019172 dCTP + 0.019172 dGTP + DNA replication + 0.02504 dTDP-L-rhamnose + 0.012866 dTTP + 0.0030965 FAD + 0.0030965 Fe2+ + 0.0030965 Fe3+ + 0.21909 L-glutamine + 0.21909 L-glutamate + 0.50987 Glycine + 0.0030965 Reduced glutathione + 0.13541 GTP + 35.5403 H2O + 0.079264 L-histidine + 0.2418 L-isoleucine + 0.0030965 potassium + 0.02504 KDO(2)-lipid IV(A) with laurate + 0.37539 L-leucine + 0.28544 L-lysine + 0.1278 L-methionine + 0.0030965 magnesium + 0.0030965 Mn2+ + 0.0030965 Menaquinone 8 + 0.0030965 NAD+ + 0.0030965 NADP+ + 0.010648 phosphatidylethanolamine (dioctadecanoyl, n-C18:0) + 0.010648 Phosphatidylethanolamine (14-methyl-hexadecanoyl, anteiso-C17) + 0.010648 Phosphatidylethanolamine (15-methyl-hexadecanoyl, iso-C17) + 0.010648 Phosphatidylglycerol (dioctadecanoyl, n-C18:0) + 0.010648 Phosphatidylglycerol (14-methyl-hexadecanoyl, anteiso-C17) + 0.010648 Phosphatidylglycerol (15-methyl-hexadecanoyl, iso-C17) + 0.15452 L-phenylalanine + 0.0030965 Protoheme + 0.18435 L-proline + Protein biosynthesis + 0.0030965 Putrescine + 0.0030965 Pyridoxal 5-phosphate + 0.0030965 Ubiquinone-8 + 0.0030965 Riboflavin + RNA transcription + 0.17946 L-serine + 0.0030965 Siroheme + 0.0030965 sulfate + 0.0030965 Spermidine + 0.0030965 5,6,7,8-Tetrahydrofolate + 0.0030965 Thiamine diphosphate + 0.21107 L-threonine + 0.047202 L-tryptophan + 0.12068 L-tyrosine + 0.025011 Undecaprenyl diphosphate + 0.090832 UTP + 0.35223 L-valine + 0.0030965 Zinc → 0.025011 Peptidoglycan polymer (n-1 subunits) + 40 ADP + 0.0030965 apoprotein + Produced biomass + 0.0030965 Cobinamide + 0.0030965 5,6-Dimethylbenzimidazole + 40 H+ + 39.9969 phosphate + 0.48459 Diphosphate in the cytoplasm. biomass430, no gene assigned.